Organism: Flavobacterium cyanobacteriorum. Proteins placed by automatic annotation (unreviewed entries).

Member: UDP-glucose 4-epimerase (EC 5.1.3.2). Genes: galE (CHU92_01840, A0A255ZW50)
  UDP-alpha-D-glucose = UDP-alpha-D-galactose [RHEA:22168]

Pathway: galactose metabolism (carbohydrate metabolism) in Flavobacterium cyanobacteriorum.
